Pathway: Mycolic acid biosynthesis - Fictibacillus phosphorivorans
KEGG pathway fpn00074
Organism: Fictibacillus phosphorivorans (Prokaryotes > Bacteria > Bacilli > Fictibacillus)
Genes are placed on KEGG's reference pathway by orthology. The organism may not use every step.
Class: Metabolism > Lipid metabolism

Reactions
Malonyl-CoA + Acyl-carrier protein => Malonyl-[acyl-carrier protein]. Malonyl-CoA + Acyl-carrier protein <=> CoA + Malonyl-[acyl-carrier protein] (R01626, EC 2.3.1.39). Catalysed by [acyl-carrier-protein] S-malonyltransferase: ABE65_008460.
Apo-[acyl-carrier protein] => Acyl-carrier protein. CoA + Apo-[acyl-carrier protein] <=> Adenosine 3',5'-bisphosphate + Acyl-carrier protein (R01625, EC 2.7.8.7). Catalysed by holo-[acyl-carrier protein] synthase: ABE65_001175.

Other genes on the map
ABE65_008470: acyl carrier protein [K02078]
